Organism: Cannabis sativa
Source: PlantRegMap (part 1 of 2)
Method: promoter scan with the factor's binding motif, no further support

Genes with the motif in their promoter (4214):
PK00006.2, PK00006.2_2, PK00010.1, PK00011.3_2, PK00039.10, PK00039.25, PK00039.6, PK00051.1_2, PK00051.1_3, PK00051.2, PK00051.2_2, PK00066.1_2, PK00069.1, PK00069.4_4, PK00079.1, PK00079.2, PK00092.1, PK00095.1, PK00097.1_2, PK00098.5, PK00101.1, PK00101.1_2, PK00101.2, PK00106.1_3, PK00147.1_3,
PK00147.1_4, PK00147.2, PK00151.1, PK00156.1_2, PK00159.1, PK00168.3, PK00171.1_3, PK00173.17, PK00173.17_2, PK00173.17_3, PK00175.2, PK00184.4, PK00184.5, PK00197.1_2, PK00202.6, PK00211.2, PK00211.2_3, PK00213.1, PK00228.4, PK00228.5_2, PK00260.1_112, PK00260.1_178, PK00260.1_68, PK00260.1_80, PK00260.1_97,
PK00264.1, PK00268.2, PK00270.1, PK00275.1, PK00275.1_6, PK00285.1, PK00285.1_2, PK00285.2, PK00285.2_2, PK00291.3, PK00291.4, PK00293.1_3, PK00295.1, PK00296.1, PK00296.1_2, PK00298.2_3, PK00301.1, PK00303.1, PK00311.1, PK00314.1_5, PK00314.2, PK00314.2_2, PK00317.1, PK00328.1, PK00334.1_3,
PK00344.2_2, PK00347.1, PK00348.1, PK00348.2, PK00349.1, PK00353.2, PK00353.2_2, PK00354.1_4, PK00361.1_2, PK00361.1_3, PK00363.1_3, PK00374.3_2, PK00375.1, PK00387.1, PK00392.1_10, PK00404.1_2, PK00404.1_3, PK00404.1_6, PK00404.1_7, PK00406.1, PK00406.2, PK00408.1_3, PK00410.1, PK00410.4, PK00424.1_2,
PK00424.1_3, PK00444.1, PK00444.1_2, PK00473.1, PK00478.1_3, PK00485.1, PK00485.1_6, PK00485.1_8, PK00485.2_4, PK00490.1_17, PK00492.1, PK00492.1_2, PK00498.1, PK00506.1, PK00525.2, PK00526.1_2, PK00526.1_8, PK00533.1_3, PK00537.1_2, PK00548.1_3, PK00585.1_2, PK00585.2, PK00585.2_2, PK00587.1_2, PK00592.1_3,
PK00598.1, PK00599.1_2, PK00599.1_3, PK00626.1, PK00630.1_2, PK00630.2, PK00630.7, PK00632.1, PK00632.2, PK00640.1, PK00656.1, PK00656.1_2, PK00656.3, PK00656.3_2, PK00656.4, PK00656.4_2, PK00665.1, PK00672.1, PK00690.1_3, PK00702.8, PK00722.1_3, PK00725.1_2, PK00755.2, PK00755.2_2, PK00756.1,
PK00759.1, PK00762.1, PK00762.2, PK00762.2_2, PK00762.2_3, PK00762.3, PK00762.3_2, PK00762.3_3, PK00766.1, PK00771.1_4, PK00782.1_3, PK00787.1_2, PK00801.1_3, PK00826.1_3, PK00840.1, PK00869.2, PK00876.1, PK00886.2, PK00886.4, PK00897.1, PK00897.1_2, PK00897.1_3, PK00905.1, PK00908.1, PK00913.1,
PK00922.1_2, PK00925.1, PK00930.1, PK00936.2, PK00936.2_2, PK00947.1, PK00949.1, PK00950.1_2, PK00950.2, PK00955.1, PK00955.2, PK00957.1, PK00957.2, PK00964.1_2, PK00969.1, PK00971.1, PK00971.1_3, PK00971.2_3, PK00976.1, PK00976.2, PK00984.3, PK00997.2_2, PK00997.3_3, PK00999.1, PK01023.13,
PK01023.13_8, PK01023.14_152, PK01023.14_44, PK01023.14_50, PK01023.14_86, PK01023.15, PK01023.15_3, PK01023.15_4, PK01023.25, PK01023.25_2, PK01023.26, PK01023.26_3, PK01023.27, PK01023.27_2, PK01023.4_9, PK01028.8, PK01031.2, PK01031.2_2, PK01038.8, PK01038.8_2, PK01040.1, PK01045.4, PK01058.1, PK01075.1, PK01076.1,
PK01081.2_2, PK01081.2_3, PK01081.3_2, PK01085.1, PK01091.1, PK01094.1, PK01100.1_2, PK01100.3, PK01100.3_2, PK01100.4_3, PK01100.6, PK01109.1, PK01115.2, PK01127.1_2, PK01145.1_2, PK01148.1, PK01155.1, PK01162.1, PK01162.3, PK01164.1_2, PK01164.1_3, PK01165.2_2, PK01178.1, PK01178.2, PK01192.1,
PK01195.1_3, PK01202.1_4, PK01202.4, PK01202.4_2, PK01202.4_3, PK01202.4_4, PK01204.1, PK01217.1, PK01226.1, PK01228.1, PK01228.2_3, PK01228.2_4, PK01228.6_4, PK01228.6_5, PK01232.3, PK01242.1, PK01247.1_4, PK01247.2_4, PK01247.3_3, PK01269.1, PK01269.2, PK01269.4, PK01269.4_2, PK01274.1, PK01274.1_2,
PK01274.2, PK01274.2_2, PK01295.2, PK01297.1_3, PK01297.2_3, PK01303.2, PK01303.4, PK01303.4_2, PK01325.1_4, PK01330.1, PK01333.1_2, PK01338.1_2, PK01359.1, PK01375.1, PK01376.2, PK01376.2_2, PK01377.1_6, PK01388.1_5, PK01390.1_32, PK01391.1_5, PK01392.1, PK01396.1, PK01396.1_2, PK01411.1_6, PK01413.2_2,
PK01413.2_3, PK01415.1, PK01429.1_4, PK01429.3_2, PK01431.1, PK01431.2, PK01439.1_3, PK01439.2_3, PK01443.3, PK01443.4, PK01451.1_2, PK01459.1, PK01469.2, PK01471.1_2, PK01471.1_4, PK01479.1, PK01487.1_195, PK01487.1_481, PK01487.1_495, PK01487.1_629, PK01487.1_753, PK01487.1_765, PK01488.2, PK01488.3, PK01488.3_2,
PK01493.1_5, PK01494.1, PK01494.1_2, PK01501.1_2, PK01516.1, PK01516.2, PK01527.2, PK01545.1, PK01545.1_2, PK01550.2, PK01552.1, PK01552.1_2, PK01560.7, PK01563.1_2, PK01568.1, PK01568.1_2, PK01569.1, PK01585.1, PK01617.1_2, PK01617.2_2, PK01617.4, PK01619.1, PK01623.1, PK01623.1_2, PK01623.2,
PK01623.2_2, PK01625.1, PK01625.1_2, PK01641.1_9, PK01655.1_2, PK01657.1_3, PK01657.1_4, PK01657.1_6, PK01657.3, PK01661.1, PK01661.1_3, PK01677.1_3, PK01702.1, PK01702.1_2, PK01711.1, PK01711.4, PK01718.1, PK01719.1, PK01719.1_3, PK01733.3, PK01733.3_3, PK01737.1_2, PK01737.2, PK01744.1_5, PK01744.2,
PK01744.2_2, PK01744.2_3, PK01746.1, PK01752.1_2, PK01752.2_2, PK01752.3_2, PK01759.1, PK01759.1_2, PK01775.1, PK01775.1_3, PK01776.1_3, PK01776.2, PK01778.1, PK01783.1_4, PK01786.1_2, PK01786.1_3, PK01786.1_7, PK01790.1_4, PK01790.3, PK01800.1, PK01800.1_2, PK01807.2_2, PK01823.2, PK01823.2_2, PK01847.1,
PK01848.1_3, PK01853.1_2, PK01855.1, PK01856.1, PK01866.1, PK01893.1_3, PK01906.1_4, PK01906.2_4, PK01908.3, PK01915.5_2, PK01923.1_4, PK01923.2, PK01923.2_2, PK01923.2_3, PK01927.3_3, PK01927.4, PK01927.4_2, PK01927.4_3, PK01934.1, PK01936.1, PK01936.1_3, PK01937.1, PK01946.1_2, PK01956.1, PK01956.1_4,
PK01961.1, PK01970.1_54, PK01970.1_61, PK01970.1_63, PK01970.2_2, PK01970.2_3, PK01970.2_4, PK01970.3_22, PK01970.3_9, PK01976.1, PK01981.2, PK01991.2_3, PK01994.1, PK01994.1_2, PK01994.2, PK01994.2_2, PK01996.1, PK01996.1_3, PK02009.1_2, PK02021.1, PK02032.1, PK02033.2_2, PK02033.3, PK02037.2_3, PK02038.1,
PK02039.2_2, PK02039.2_3, PK02049.1, PK02052.1_2, PK02052.2_2, PK02057.2, PK02081.2, PK02096.1, PK02096.1_4, PK02101.2, PK02148.1, PK02148.1_2, PK02152.1, PK02155.1, PK02155.2, PK02168.1_2, PK02168.2, PK02168.2_3, PK02171.1, PK02182.1, PK02185.1, PK02186.1, PK02218.1_4, PK02227.1_2, PK02235.1_2,
PK02241.1, PK02247.2_2, PK02250.1_3, PK02251.1, PK02263.1, PK02276.1, PK02284.1_2, PK02292.1, PK02293.2_4, PK02297.1, PK02299.1, PK02300.1_2, PK02324.1, PK02327.1, PK02328.1, PK02332.1, PK02343.1, PK02343.1_2, PK02343.2, PK02347.2, PK02347.2_2, PK02348.1, PK02351.2, PK02366.3_4, PK02367.1_2,
PK02370.1, PK02376.1_2, PK02379.4, PK02401.1_5, PK02401.2_3, PK02401.3, PK02401.3_3, PK02401.3_4, PK02428.2, PK02444.1, PK02444.2, PK02444.3, PK02449.1_2, PK02449.2_2, PK02489.1, PK02506.1, PK02529.1, PK02529.3, PK02533.1, PK02535.3, PK02540.1_2, PK02540.1_3, PK02557.1, PK02557.1_2, PK02560.1,
PK02565.1_2, PK02566.1, PK02598.2_2, PK02619.1_3, PK02619.1_4, PK02636.2_2, PK02653.1_2, PK02673.1, PK02673.1_2, PK02677.1_103, PK02677.2_127, PK02677.2_130, PK02677.2_5, PK02678.1_2, PK02689.2_2, PK02689.3, PK02698.1, PK02707.1, PK02709.1_5, PK02709.2_2, PK02710.1_3, PK02710.2_2, PK02710.2_3, PK02710.2_5, PK02710.3_3,
PK02710.4, PK02715.1, PK02719.2, PK02719.2_2, PK02724.1, PK02727.1_2, PK02727.1_4, PK02727.2_2, PK02727.2_3, PK02728.2, PK02742.1_2, PK02751.1_2, PK02755.1, PK02768.1, PK02768.1_3, PK02773.1, PK02773.1_2, PK02774.1, PK02780.2, PK02795.1, PK02795.1_2, PK02802.1_2, PK02817.1_3, PK02819.1, PK02819.1_2,
PK02821.1, PK02822.1_2, PK02822.1_3, PK02837.1_3, PK02840.1, PK02867.1_2, PK02872.2, PK02883.1, PK02898.4, PK02898.5, PK02902.2_3, PK02902.4_2, PK02918.1, PK02932.1_22, PK02932.2, PK02932.2_2, PK02945.1, PK02954.1, PK02962.1_2, PK02963.1, PK02973.1, PK02977.2, PK02978.1_2, PK02978.1_3, PK02979.2_3,
PK02987.2_133, PK02987.2_143, PK02987.2_163, PK02987.2_180, PK02987.2_193, PK02987.2_207, PK02987.2_210, PK02987.2_221, PK02987.2_45, PK02987.2_80, PK02987.4_159, PK02987.4_172, PK02987.4_187, PK02987.4_197, PK02987.4_230, PK02987.4_248, PK02987.4_252, PK02987.4_262, PK02987.4_54, PK02987.4_89, PK02990.1_3, PK02990.1_5, PK02991.1_2, PK02997.1_4, PK03003.1,
PK03017.1, PK03017.1_2, PK03024.1, PK03024.3, PK03028.1, PK03053.1, PK03074.2, PK03074.2_2, PK03085.1_2, PK03086.1_2, PK03101.1_3, PK03122.1_2, PK03128.2, PK03129.1_4, PK03147.1, PK03168.4_2, PK03171.1, PK03171.1_2, PK03171.3, PK03177.2, PK03177.2_2, PK03185.1_5, PK03187.1_3, PK03204.3, PK03207.3_2,
PK03209.1_2, PK03209.2_2, PK03209.3, PK03209.3_2, PK03209.3_3, PK03219.2, PK03231.1, PK03235.1_3, PK03235.1_4, PK03237.1, PK03237.2, PK03259.1_4, PK03259.2_2, PK03259.2_3, PK03265.1, PK03269.1_2, PK03273.1, PK03273.1_2, PK03277.1, PK03279.5, PK03279.8, PK03281.1, PK03281.1_2, PK03293.1, PK03294.1,
PK03300.1_2, PK03306.1, PK03306.1_2, PK03307.4, PK03324.1_3, PK03350.1, PK03350.1_2, PK03350.2, PK03350.2_2, PK03362.1, PK03362.1_3, PK03384.1, PK03390.1, PK03397.1, PK03401.1_2, PK03405.1, PK03405.1_2, PK03415.1, PK03422.2, PK03432.3, PK03432.3_2, PK03438.1, PK03441.1_2, PK03441.1_4, PK03442.1,
PK03442.1_2, PK03468.1_2, PK03468.1_3, PK03468.1_4, PK03494.3_2, PK03494.3_3, PK03505.1, PK03511.1_2, PK03514.1_2, PK03534.1, PK03535.2, PK03543.1, PK03549.1_3, PK03565.3, PK03578.1, PK03578.1_2, PK03585.1_2, PK03587.1_2, PK03609.1_2, PK03614.1_2, PK03617.2_3, PK03623.1, PK03625.1, PK03632.3, PK03632.3_2,
PK03637.2, PK03637.3, PK03648.1_2, PK03656.1_2, PK03658.1, PK03674.1, PK03676.1, PK03679.1, PK03679.2, PK03684.2, PK03687.2, PK03687.2_2, PK03700.2, PK03700.2_2, PK03713.1_2, PK03729.1_2, PK03743.1, PK03766.1, PK03784.2, PK03789.1, PK03795.2, PK03796.4, PK03796.4_2, PK03813.1_2, PK03818.1_5,
PK03818.1_6, PK03829.1, PK03831.1, PK03831.1_2, PK03872.1, PK03872.2, PK03903.1, PK03905.2_10, PK03913.1_3, PK03913.1_4, PK03914.1_2, PK03918.1, PK03918.1_2, PK03921.2, PK03926.1, PK03928.1, PK03928.1_2, PK03928.3, PK03928.3_2, PK03929.1, PK03931.3, PK03936.1, PK03940.1_4, PK03944.1_2, PK03944.1_3,
PK03974.1_2, PK03989.1, PK03991.1_4, PK04001.2_2, PK04002.1_3, PK04002.2, PK04004.1_2, PK04005.1_2, PK04019.1, PK04020.1, PK04020.2, PK04029.1_4, PK04037.1, PK04043.2, PK04043.3, PK04043.7, PK04048.1, PK04054.1_2, PK04054.1_3, PK04066.1, PK04066.1_2, PK04066.1_3, PK04111.2, PK04111.2_2, PK04111.2_3,
PK04111.2_4, PK04111.2_5, PK04120.1_2, PK04131.1, PK04133.1, PK04133.1_2, PK04138.1, PK04140.1, PK04141.1, PK04149.1, PK04153.1, PK04161.1, PK04161.1_2, PK04161.2, PK04161.2_2, PK04169.2_3, PK04173.1, PK04196.1, PK04196.1_2, PK04204.1, PK04212.1_2, PK04222.2, PK04233.2_2, PK04233.2_3, PK04252.1_3,
PK04252.2_2, PK04266.1_4, PK04269.1_3, PK04270.1, PK04273.1, PK04273.1_2, PK04276.1, PK04287.2, PK04290.1, PK04290.1_2, PK04290.2, PK04290.2_2, PK04295.1, PK04295.1_2, PK04296.1_3, PK04308.1, PK04312.1, PK04312.1_2, PK04317.1, PK04317.1_2, PK04323.1_3, PK04325.1, PK04335.1, PK04336.2_2, PK04336.2_3,
PK04352.1_3, PK04355.2, PK04365.1_5, PK04373.2, PK04390.1, PK04411.1, PK04430.2, PK04437.1_12, PK04438.1, PK04459.1, PK04476.1, PK04476.1_2, PK04497.2, PK04503.2, PK04510.1, PK04518.3, PK04523.1, PK04523.2, PK04528.2, PK04531.2, PK04532.1, PK04532.1_2, PK04532.1_3, PK04533.1_3, PK04534.1,
PK04534.4_2, PK04534.5_2, PK04534.6, PK04546.1, PK04567.3_2, PK04573.1_3, PK04577.1, PK04577.2, PK04577.3, PK04578.3_2, PK04590.1_2, PK04618.1, PK04618.1_2, PK04621.3, PK04627.1, PK04659.2_2, PK04662.1, PK04667.3, PK04676.1_2, PK04676.1_4, PK04693.1, PK04695.2, PK04702.1_29, PK04707.1, PK04725.1_2,
PK04725.1_3, PK04748.1, PK04758.1_5, PK04763.1_2, PK04782.1_3, PK04783.1, PK04783.2, PK04785.2, PK04822.1, PK04829.1_2, PK04830.1, PK04830.1_2, PK04848.1, PK04856.1_3, PK04860.1_2, PK04860.1_3, PK04875.2_4, PK04875.2_5, PK04876.2, PK04876.2_2, PK04883.1, PK04897.1_3, PK04914.2, PK04919.2, PK04919.2_2,
PK04940.1_2, PK04945.1, PK04959.1_2, PK05008.1, PK05022.1, PK05022.1_2, PK05022.2, PK05022.2_2, PK05030.1, PK05047.1_3, PK05057.1, PK05061.2, PK05062.1, PK05077.1_5, PK05080.1_2, PK05080.1_3, PK05080.2_2, PK05080.2_3, PK05083.1_2, PK05092.1_4, PK05092.2, PK05092.2_2, PK05104.2, PK05108.1, PK05114.1_2,
PK05114.1_3, PK05121.4_2, PK05123.1, PK05127.1_2, PK05129.2, PK05132.1, PK05148.1_2, PK05148.2_2, PK05158.2, PK05162.1, PK05162.1_2, PK05164.1_3, PK05166.1, PK05166.3, PK05186.1_2, PK05186.1_3, PK05203.1, PK05203.2, PK05206.1_6, PK05211.1, PK05211.1_2, PK05218.1, PK05218.1_2, PK05219.1, PK05221.1_2,
PK05221.1_3, PK05228.2, PK05234.1, PK05247.1_21, PK05249.1, PK05249.2_2, PK05268.1_5, PK05270.1, PK05270.1_2, PK05278.1, PK05278.1_2, PK05280.1, PK05280.1_2, PK05294.2_14, PK05294.2_2, PK05297.1, PK05297.1_2, PK05299.1, PK05310.1, PK05311.1_2, PK05316.1_2, PK05321.2, PK05326.3, PK05356.1, PK05369.1_3,
PK05371.2, PK05377.1, PK05381.1_3, PK05397.1_4, PK05403.2, PK05403.2_2, PK05410.1, PK05416.1, PK05417.2, PK05430.1, PK05430.1_2, PK05430.2, PK05445.1, PK05445.1_2, PK05452.1, PK05452.1_2, PK05453.1, PK05453.1_2, PK05467.1_2, PK05476.2_3, PK05476.3, PK05501.1, PK05528.2, PK05533.8_2, PK05538.2_3,
PK05538.3_2, PK05541.1_3, PK05541.1_4, PK05542.1_2, PK05544.1, PK05546.1_2, PK05558.2_2, PK05559.1_10, PK05559.1_12, PK05559.1_5, PK05559.1_6, PK05559.1_7, PK05559.1_8, PK05559.1_9, PK05564.1_2, PK05568.1, PK05572.1_2, PK05572.6_2, PK05587.1, PK05594.1, PK05598.1, PK05606.1, PK05618.1_5, PK05619.1, PK05619.1_2,
PK05628.1_3, PK05631.1, PK05636.1_2, PK05636.1_3, PK05645.1, PK05646.2, PK05646.3, PK05649.1_2, PK05651.1, PK05666.1, PK05667.1_2, PK05671.1, PK05672.1, PK05672.2, PK05673.1, PK05678.1_3, PK05678.1_4, PK05704.1, PK05720.1, PK05757.1, PK05775.1, PK05776.1, PK05785.1, PK05785.1_2, PK05793.1,
PK05807.1_2, PK05816.1_5, PK05821.1, PK05828.1_3, PK05828.1_4, PK05833.1_2, PK05843.1, PK05843.1_4, PK05845.1, PK05845.2, PK05855.1_4, PK05865.1, PK05882.1_2, PK05886.1_4, PK05907.1, PK05907.1_2, PK05921.1_2, PK05935.1, PK05935.1_2, PK05937.1_2, PK05937.1_3, PK05937.1_4, PK05937.1_5, PK05942.1, PK05944.1_4,
PK05970.1_2, PK05973.1, PK05973.1_2, PK05984.1, PK05984.4, PK06008.1_5, PK06009.3, PK06009.3_4, PK06015.2, PK06025.1, PK06028.1, PK06030.1, PK06030.2, PK06030.4, PK06033.1, PK06033.1_2, PK06036.1, PK06040.1, PK06040.1_2, PK06043.1, PK06064.1_6, PK06087.3, PK06117.5, PK06129.4_3, PK06131.2,
PK06156.1_3, PK06156.2_2, PK06157.1_2, PK06164.2, PK06171.1_3, PK06172.1_3, PK06181.1_3, PK06195.1, PK06195.2, PK06203.1, PK06222.1, PK06227.1, PK06232.1, PK06232.2_3, PK06232.3_3, PK06232.4, PK06232.6, PK06248.1_2, PK06252.1, PK06254.1_2, PK06261.1_2, PK06269.2, PK06273.2_4, PK06275.2, PK06275.2_2,
PK06285.1, PK06301.1, PK06306.1, PK06307.1_2, PK06310.1_2, PK06311.1, PK06313.1, PK06346.1_2, PK06349.1_6, PK06350.1_4, PK06365.1, PK06365.2, PK06368.1, PK06368.1_2, PK06376.1, PK06377.4, PK06379.1, PK06389.1, PK06394.1_2, PK06419.1, PK06419.1_2, PK06427.1, PK06445.1_2, PK06466.1, PK06466.1_2,
PK06466.1_3, PK06487.1, PK06490.6, PK06495.1, PK06505.1, PK06518.1_4, PK06535.3, PK06536.1_7, PK06538.1, PK06548.1_2, PK06548.2_2, PK06563.1, PK06581.1, PK06585.1_2, PK06591.1, PK06605.1, PK06605.1_2, PK06605.1_3, PK06612.1, PK06614.4_153, PK06614.4_158, PK06614.4_194, PK06633.1, PK06636.1_2, PK06643.2,
PK06661.1_2, PK06661.1_3, PK06667.1, PK06689.1_3, PK06704.2, PK06719.1, PK06720.1_3, PK06734.1, PK06743.1, PK06749.1, PK06751.5, PK06751.5_2, PK06752.1, PK06752.1_3, PK06752.2, PK06752.3, PK06754.1, PK06754.2, PK06764.1, PK06764.1_2, PK06772.1_4, PK06779.4, PK06779.4_2, PK06787.1, PK06792.1_2,
PK06803.1_5, PK06803.1_6, PK06816.1_2, PK06818.1, PK06827.1, PK06827.1_2, PK06832.1, PK06841.1, PK06843.1, PK06844.1, PK06848.1_2, PK06848.2, PK06863.1, PK06863.1_2, PK06868.2, PK06868.2_2, PK06884.1, PK06884.1_2, PK06902.1, PK06904.3, PK06908.1, PK06908.1_6, PK06916.1, PK06919.1_3, PK06921.2,
PK06927.1, PK06929.1, PK06929.2, PK06929.3, PK06930.3, PK06943.3, PK06960.1, PK06960.1_3, PK06975.1, PK06980.1, PK06980.1_2, PK06982.1, PK06986.2, PK06990.1, PK06995.1_3, PK06995.2_2, PK07011.1_2, PK07023.1, PK07024.1, PK07026.1, PK07031.1, PK07040.1_13, PK07040.2_7, PK07058.2, PK07059.1,
PK07067.1, PK07073.1, PK07075.1, PK07088.1, PK07088.1_2, PK07120.1_5, PK07120.1_6, PK07125.1_2, PK07125.2_2, PK07137.1_2, PK07138.1, PK07144.1, PK07145.1_2, PK07150.1, PK07151.1, PK07173.1, PK07179.1, PK07207.1, PK07207.1_2, PK07209.1_5, PK07215.1, PK07249.2, PK07254.1, PK07264.1, PK07271.2,
PK07287.1, PK07287.1_2, PK07298.1, PK07301.3, PK07306.1, PK07314.1_3, PK07330.1_4, PK07330.2, PK07330.2_2, PK07331.1, PK07378.1_5, PK07400.1, PK07421.1, PK07421.1_2, PK07430.1_2, PK07463.1, PK07463.1_2, PK07476.1, PK07477.1, PK07490.2, PK07503.1, PK07503.1_2, PK07509.1, PK07512.1, PK07512.1_2,
PK07512.1_3, PK07521.1, PK07549.1, PK07551.3, PK07562.1_4, PK07562.1_6, PK07574.1, PK07606.1, PK07606.1_2, PK07615.1_2, PK07632.1, PK07637.1_4, PK07641.1_2, PK07653.1, PK07657.1, PK07657.1_2, PK07669.1, PK07670.1, PK07672.1, PK07672.1_2, PK07682.1_2, PK07682.1_3, PK07683.1, PK07686.1, PK07688.3,
PK07688.3_3, PK07689.1_2, PK07690.1, PK07690.1_3, PK07700.1, PK07700.1_3, PK07709.3, PK07709.3_2, PK07709.4, PK07714.1, PK07719.1, PK07719.1_2, PK07728.1, PK07728.1_2, PK07736.2, PK07737.2, PK07740.2, PK07746.1_2, PK07750.1_2, PK07757.1, PK07776.1_2, PK07777.1, PK07777.2, PK07805.1_3, PK07805.1_4,
PK07814.4_2, PK07817.1_5, PK07817.3, PK07823.1, PK07823.1_2, PK07832.1_2, PK07832.2, PK07842.1, PK07848.1, PK07848.1_2, PK07894.1_2, PK07894.1_3, PK07894.1_5, PK07899.1, PK07908.1, PK07920.1, PK07934.1_2, PK07939.1, PK07945.1, PK07945.1_5, PK07945.1_6, PK07963.1_4, PK07972.1, PK07974.1, PK07979.1_4,
PK07986.1_2, PK07990.1, PK07990.1_2, PK07999.1, PK08003.1, PK08003.1_2, PK08011.1, PK08052.1_2, PK08053.2, PK08076.1, PK08082.1, PK08082.1_3, PK08084.2_3, PK08091.1, PK08108.1, PK08108.1_2, PK08108.1_3, PK08108.1_4, PK08108.2, PK08108.2_2, PK08108.2_3, PK08108.2_4, PK08115.1, PK08122.1_2, PK08129.1,
PK08133.1_3, PK08135.1, PK08140.2, PK08146.1_2, PK08153.1, PK08153.1_2, PK08153.2, PK08153.2_2, PK08153.3, PK08176.1, PK08179.1, PK08193.1, PK08198.1, PK08201.1_2, PK08202.1_2, PK08202.1_4, PK08202.1_5, PK08202.1_6, PK08212.2_2, PK08212.2_3, PK08212.3, PK08221.1_2, PK08250.1, PK08250.1_3, PK08250.2,
PK08250.2_3, PK08295.1_2, PK08301.1, PK08301.2, PK08324.1_2, PK08325.1, PK08342.1_4, PK08345.1_4, PK08350.1, PK08374.1_2, PK08387.3, PK08404.1, PK08405.1, PK08416.1_3, PK08417.1, PK08429.1, PK08433.1, PK08433.1_2, PK08450.1, PK08457.1, PK08459.1, PK08469.1, PK08476.1, PK08484.1, PK08484.1_2,
PK08484.2, PK08484.2_2, PK08491.1, PK08491.1_2, PK08498.1_2, PK08506.1, PK08529.2, PK08529.2_2, PK08561.1, PK08561.1_2, PK08561.1_3, PK08578.1_2, PK08579.1, PK08579.1_2, PK08612.1_2, PK08612.1_5, PK08614.1, PK08625.1, PK08625.1_2, PK08625.2, PK08625.2_2, PK08639.1, PK08643.1, PK08654.1_4, PK08656.1,
PK08656.1_2, PK08661.1, PK08683.1, PK08686.1, PK08686.1_2, PK08686.1_3, PK08691.1_39, PK08700.1_2, PK08709.3, PK08712.1, PK08712.1_3, PK08717.1_2, PK08724.1, PK08745.1, PK08745.1_2, PK08745.2, PK08769.1_2, PK08779.1, PK08804.1, PK08804.2, PK08804.2_2, PK08806.1, PK08806.1_3, PK08806.1_5, PK08811.2,
PK08814.1_2, PK08818.1_2, PK08818.2, PK08823.2, PK08823.2_2, PK08823.4, PK08823.5, PK08827.1, PK08836.1_2, PK08840.1_4, PK08840.1_5, PK08842.4, PK08842.4_2, PK08865.1, PK08883.1_2, PK08885.2_2, PK08897.1, PK08897.1_2, PK08900.1_3, PK08900.2_2, PK08904.1, PK08922.1, PK08925.1, PK08935.4, PK08983.1,
PK08983.1_2, PK09007.1_2, PK09017.1, PK09020.2, PK09036.1, PK09036.1_2, PK09047.1, PK09050.1, PK09051.1_3, PK09069.1, PK09078.1, PK09101.2, PK09102.1_2, PK09104.3, PK09112.1, PK09112.1_2, PK09116.1, PK09118.1_2, PK09125.1, PK09148.1, PK09153.1_3, PK09154.1, PK09171.1, PK09171.2, PK09210.1_3,
PK09210.2, PK09213.1, PK09213.1_3, PK09228.1_2, PK09228.1_3, PK09228.2_2, PK09231.1, PK09251.1_3, PK09264.2, PK09266.1_2, PK09266.1_4, PK09269.1_3, PK09273.1, PK09273.1_2, PK09273.1_3, PK09273.1_4, PK09277.1_2, PK09298.1_4, PK09315.1_2, PK09335.1_2, PK09335.2_2, PK09358.2, PK09367.1, PK09376.1_2, PK09379.1_2,
PK09401.1, PK09407.3, PK09408.4, PK09408.4_4, PK09408.4_5, PK09418.1, PK09425.1_3, PK09428.1, PK09435.1_5, PK09440.1_2, PK09440.1_4, PK09441.1, PK09441.1_2, PK09447.1, PK09457.2, PK09457.2_2, PK09458.2, PK09458.3_2, PK09474.1, PK09483.1, PK09485.1_2, PK09485.1_3, PK09489.1_2, PK09491.1_3, PK09514.1_2,
PK09518.1, PK09522.1, PK09526.2, PK09529.1_3, PK09535.1, PK09540.2, PK09543.1, PK09555.1, PK09564.1, PK09564.2, PK09579.1, PK09579.1_2, PK09587.1, PK09588.2_2, PK09590.1, PK09599.1, PK09603.1_2, PK09603.1_3, PK09612.1_2, PK09612.1_4, PK09620.1, PK09620.1_2, PK09620.1_3, PK09628.1, PK09646.1,
PK09664.2, PK09682.1, PK09686.1, PK09692.2, PK09724.1_6, PK09745.1_2, PK09759.1, PK09786.1, PK09794.1_2, PK09794.2, PK09821.1, PK09845.1_3, PK09845.2_2, PK09857.1_12, PK09861.1_4, PK09874.1_2, PK09878.1_2, PK09929.1_2, PK09932.1, PK09932.1_2, PK09939.1_5, PK09941.1_2, PK09941.1_4, PK09957.3, PK09959.1,
PK09959.1_2, PK09960.1, PK09963.1, PK09964.1, PK09970.1, PK09974.2_3, PK09991.1, PK09993.1, PK09993.1_2, PK09996.1, PK09997.2, PK09997.2_2, PK09997.3_2, PK09998.2, PK09998.2_2, PK09998.3, PK10029.1, PK10042.1, PK10042.2, PK10042.2_2, PK10042.4, PK10043.6, PK10043.6_2, PK10043.8, PK10043.8_2,
PK10049.1_4, PK10052.4_2, PK10073.32, PK10073.54, PK10077.1_3, PK10077.2, PK10086.1_3, PK10100.1, PK10100.1_4, PK10116.1_2, PK10122.2_2, PK10122.3, PK10122.5, PK10122.6, PK10123.1, PK10123.1_2, PK10155.1, PK10162.1, PK10162.1_2, PK10173.1_2, PK10177.1, PK10177.1_2, PK10183.1_2, PK10191.3, PK10198.1_4,
PK10198.4_3, PK10213.2, PK10216.1, PK10220.1_2, PK10231.1_2, PK10252.1, PK10257.1, PK10264.1, PK10269.6, PK10276.1, PK10276.1_2, PK10284.2, PK10285.1, PK10285.1_2, PK10291.1_2, PK10291.3, PK10291.5, PK10301.1_3, PK10302.1, PK10312.1, PK10325.1, PK10329.1, PK10329.1_2, PK10336.1, PK10347.1,
PK10353.1, PK10363.1, PK10363.1_2, PK10363.1_3, PK10363.1_4, PK10363.1_5, PK10364.1, PK10372.2, PK10372.2_2, PK10376.1, PK10376.1_2, PK10393.1_2, PK10399.1, PK10410.1_4, PK10411.1, PK10411.1_2, PK10417.1, PK10422.1, PK10422.4, PK10425.1_2, PK10429.1, PK10431.1, PK10431.2, PK10431.2_2, PK10432.2_2,
PK10433.2, PK10433.3, PK10433.3_2, PK10443.1_3, PK10443.2_2, PK10455.1_2, PK10455.2_2, PK10468.1, PK10468.1_2, PK10475.1, PK10486.1, PK10486.1_2, PK10528.1, PK10533.1_4, PK10533.1_5, PK10534.1_3, PK10539.1_3, PK10539.1_4, PK10539.1_5, PK10549.1_4, PK10549.3_3, PK10552.4, PK10554.3_2, PK10556.5, PK10561.1,
PK10598.1, PK10598.1_2, PK10605.1, PK10612.1_2, PK10612.1_3, PK10620.10, PK10620.16, PK10620.21, PK10620.22, PK10620.23, PK10620.23_2, PK10629.1, PK10629.1_2, PK10636.1, PK10636.1_2, PK10643.1, PK10643.1_3, PK10646.2, PK10666.1, PK10666.15, PK10666.15_2, PK10685.1_4, PK10685.1_5, PK10685.2_2, PK10685.2_3,
PK10685.2_4, PK10688.1, PK10691.1, PK10696.1_2, PK10696.1_3, PK10697.2, PK10699.1, PK10710.1, PK10712.11, PK10712.16, PK10712.4_2, PK10712.6_5, PK10715.1, PK10715.1_2, PK10715.1_3, PK10715.1_4, PK10722.1, PK10722.2, PK10723.3, PK10746.3, PK10768.1, PK10774.1, PK10774.1_2, PK10784.1, PK10784.2,
PK10788.1_2, PK10788.1_3, PK10798.1, PK10836.10, PK10836.11, PK10836.16_3, PK10836.16_5, PK10836.19, PK10836.5, PK10849.2, PK10849.2_2, PK10856.1_2, PK10865.1, PK10865.1_2, PK10911.1_3, PK10916.1, PK10916.1_2, PK10916.2, PK10916.2_2, PK10918.2, PK10932.1, PK10945.1_2, PK10954.1, PK10964.1, PK10967.1,
PK10967.1_4, PK10976.1, PK10983.5_19, PK10983.5_26, PK11000.1, PK11000.1_3, PK11012.1_2, PK11014.1_2, PK11014.1_3, PK11015.1, PK11018.1_61, PK11021.1, PK11022.1_2, PK11028.1, PK11029.1, PK11032.1, PK11037.2, PK11039.1_3, PK11044.2, PK11047.1, PK11061.1_2, PK11061.1_4, PK11061.2_2, PK11092.1, PK11095.1_2,
PK11098.1, PK11107.1, PK11107.1_2, PK11121.1, PK11121.1_2, PK11159.1, PK11160.1, PK11172.1, PK11178.2, PK11180.1, PK11188.1_2, PK11188.1_4, PK11188.2_2, PK11188.2_3, PK11189.1, PK11197.1, PK11197.2, PK11224.1, PK11245.1, PK11259.1, PK11262.1, PK11265.1, PK11276.1_2, PK11276.1_3, PK11279.2_2,
PK11285.6_2, PK11297.2, PK11320.1, PK11331.1_3, PK11331.1_4, PK11331.2_2, PK11331.2_3, PK11332.1, PK11332.1_2, PK11335.1, PK11335.2, PK11365.1_2, PK11397.1, PK11398.1, PK11405.1_2, PK11405.2, PK11431.1, PK11444.1_6, PK11446.1_4, PK11467.1, PK11472.1_2, PK11472.2_3, PK11472.3, PK11505.1, PK11506.1,
PK11508.3, PK11508.3_2, PK11526.2, PK11543.1_2, PK11543.1_3, PK11544.1, PK11544.2, PK11544.3, PK11557.1, PK11558.2, PK11598.1, PK11604.1_8, PK11626.1_2, PK11626.1_3, PK11637.1_2, PK11637.1_3, PK11640.1, PK11645.1, PK11645.1_2, PK11654.1, PK11704.1, PK11704.1_2, PK11704.1_3, PK11709.1_2, PK11714.1,
PK11721.1_2, PK11726.1, PK11737.1, PK11740.2, PK11749.1, PK11758.1, PK11771.1, PK11771.2, PK11773.1, PK11800.1_2, PK11801.6, PK11829.1_22, PK11829.1_5, PK11829.1_6, PK11829.1_8, PK11842.1_4, PK11842.1_5, PK11843.1_2, PK11845.6_2, PK11858.3, PK11869.1_2, PK11892.1_2, PK11899.1, PK11908.2, PK11908.2_2,
PK11908.3_2, PK11908.3_3, PK11908.4, PK11908.4_2, PK11909.1, PK11909.1_2, PK11927.1, PK11933.1, PK11945.1_2, PK11945.4, PK11949.3, PK11949.6, PK11959.2, PK11974.1, PK12006.1_2, PK12015.1, PK12031.1, PK12036.1, PK12036.1_2, PK12040.1, PK12040.1_2, PK12041.1, PK12051.1, PK12053.1, PK12053.1_2,
PK12056.1, PK12109.1, PK12111.2, PK12112.16_2, PK12113.2, PK12113.2_2, PK12114.1, PK12132.14, PK12135.1_3, PK12135.1_4, PK12138.1, PK12138.1_2, PK12152.1, PK12152.1_2, PK12152.1_3, PK12157.1, PK12159.1_2, PK12164.1, PK12164.1_4, PK12168.1, PK12173.1, PK12173.1_2, PK12176.1, PK12225.1_3, PK12225.1_4,
PK12234.1, PK12238.1, PK12247.1, PK12247.1_2, PK12250.1, PK12252.1, PK12252.2, PK12252.2_2, PK12268.1, PK12268.1_4, PK12275.6_3, PK12280.1, PK12282.1, PK12283.1, PK12285.1, PK12285.1_2, PK12303.1_2, PK12305.1_2, PK12305.1_3, PK12308.2_3, PK12308.3, PK12308.4_2, PK12327.1_2, PK12330.1, PK12347.1,
PK12347.2, PK12347.2_2, PK12374.1_2, PK12374.3, PK12385.1_2, PK12404.1_3, PK12404.1_7, PK12430.1_3, PK12437.1_2, PK12456.1, PK12471.1_2, PK12478.1, PK12478.1_2, PK12493.1_3, PK12509.1, PK12509.2_2, PK12509.2_3, PK12509.3, PK12520.1_2, PK12520.1_4, PK12520.2, PK12520.2_2, PK12537.2, PK12547.1, PK12552.1_2

Regulon: PK08038.1 targets
